One subsystem of Aeromonas_bestiarum_S11_bc11_testmultiplegenomes (TheMEMOLab/SalmonMicrobialGenomeAtlas_SMGA), a genome-scale metabolic model of Aeromonas bestiarum: 18 reactions and 22 genes.
The model file names no subsystems; reactions are grouped by the subsystem or pathway that their identifiers have in BiGG, VMH, KEGG or MetaCyc, so a group may be only a fragment of its pathway.

1. L tyrosine 2 oxoglutarate aminotransferase, EC 2.6.1.1, 2.6.1.5, 2.6.1.57
   2-Oxoglutarate + L-Tyrosine <-> L-Glutamate + 3-(4-Hydroxyphenyl)pyruvate  (cytosol)
   Genes: Aeromonas_bestiarum_S11_bc11__testmultiplegenomes.RAST.CDS.982 or Aeromonas_bestiarum_S11_bc11__testmultiplegenomes.RAST.CDS.982 or (Aeromonas_bestiarum_S11_bc11__testmultiplegenomes.RAST.CDS.1946 or Aeromonas_bestiarum_S11_bc11__testmultiplegenomes.RAST.CDS.4124 or Aeromonas_bestiarum_S11_bc11__testmultiplegenomes.RAST.CDS.4295) or Aeromonas_bestiarum_S11_bc11__testmultiplegenomes.RAST.CDS.2655

2. 4 Hydroxyphenylpyruvate oxygen oxidoreductase hydroxylating decarboxylating, EC 1.13.11.27
   O2 + 3-(4-Hydroxyphenyl)pyruvate -> CO2 + Homogentisate  (cytosol)
   Genes: Aeromonas_bestiarum_S11_bc11__testmultiplegenomes.RAST.CDS.2081

3. chorismate pyruvate lyase 4 hydroxybenzoate forming, EC 4.1.3.40
   Chorismate -> Pyruvate + 4-Hydroxybenzoate  (cytosol)
   Genes: Aeromonas_bestiarum_S11_bc11__testmultiplegenomes.RAST.CDS.264

4. all trans octaprenyl diphosphate 4 hydroxybenzoate 3 octaprenyltransferase, EC 2.5.1.-, 2.5.1.39
   4-Hydroxybenzoate + All-trans-Octaprenyl diphosphate -> H+ + Diphosphate + 3-Octaprenyl-4-hydroxybenzoate  (cytosol)
   Genes: Aeromonas_bestiarum_S11_bc11__testmultiplegenomes.RAST.CDS.263

5. 3 octaprenyl 4 hydroxybenzoate carboxy lyase, EC 4.1.1.-
   H+ + 3-Octaprenyl-4-hydroxybenzoate -> CO2 + 2-Octaprenylphenol  (cytosol)
   Genes: Aeromonas_bestiarum_S11_bc11__testmultiplegenomes.RAST.CDS.340

6. R04987, EC 1.14.13.-
   H+ + O2 + Nicotinamide adenine dinucleotide phosphate - reduced + 2-Octaprenylphenol -> H2O + Nicotinamide adenine dinucleotide phosphate + 2-Octaprenyl-6-hydroxyphenol  (cytosol)
   Genes: Aeromonas_bestiarum_S11_bc11__testmultiplegenomes.RAST.CDS.2092

7. S adenosyl L methionine 3 all trans octaprenylbenzene 1 2 diol 2 O methyltransferase, EC 2.1.1.222
   S-Adenosyl-L-methionine + 2-Octaprenyl-6-hydroxyphenol <-> H+ + S-Adenosyl-L-homocysteine + 2-Octaprenyl-6-methoxyphenol  (cytosol)
   Genes: Aeromonas_bestiarum_S11_bc11__testmultiplegenomes.RAST.CDS.2445 or Aeromonas_bestiarum_S11_bc11__testmultiplegenomes.RAST.CDS.2445

8. R04989, EC 1.14.13.-
   O2 + Nicotinamide adenine dinucleotide phosphate - reduced + 2-Octaprenyl-6-methoxyphenol -> H2O + H+ + Nicotinamide adenine dinucleotide phosphate + 2-Octaprenyl-6-methoxy-1,4-benzoquinone  (cytosol)
   Genes: Aeromonas_bestiarum_S11_bc11__testmultiplegenomes.RAST.CDS.2091 or Aeromonas_bestiarum_S11_bc11__testmultiplegenomes.RAST.CDS.2090

9. R_rxn03397, EC 2.1.1.201
   S-Adenosyl-L-methionine + 2-Octaprenyl-6-methoxy-1,4-benzoquinone -> H+ + S-Adenosyl-L-homocysteine + 2-Octaprenyl-3-methyl-6-methoxy-1,4-benzoquinone  (cytosol)
   Genes: Aeromonas_bestiarum_S11_bc11__testmultiplegenomes.RAST.CDS.360

10. 2 Octaprenyl 3 methyl 6 methoxy 1 4 benzoquinone NADPH2 oxygen oxidoreductase, EC 1.14.13.-
   H+ + O2 + Nicotinamide adenine dinucleotide phosphate - reduced + 2-Octaprenyl-3-methyl-6-methoxy-1,4-benzoquinone -> H2O + Nicotinamide adenine dinucleotide phosphate + ocmhmxbq  (cytosol)
   Genes: Aeromonas_bestiarum_S11_bc11__testmultiplegenomes.RAST.CDS.1461

11. R05614, EC 2.1.1.64
   S-Adenosyl-L-methionine + ocmhmxbq <-> H+ + S-Adenosyl-L-homocysteine + Ubiquinone-8  (cytosol)
   Genes: Aeromonas_bestiarum_S11_bc11__testmultiplegenomes.RAST.CDS.2445 or Aeromonas_bestiarum_S11_bc11__testmultiplegenomes.RAST.CDS.2445

12. solanesyl diphosphate 4 hydroxybenzoate nonaprenyltransferase, EC 2.5.1.39
   4-Hydroxybenzoate + atnodp -> H+ + Diphosphate + nprnlhb  (cytosol)
   Genes: Aeromonas_bestiarum_S11_bc11__testmultiplegenomes.RAST.CDS.263

13. chorismate hydroxymutase, EC 5.4.4.2, 5.4.99.6
   Chorismate <-> Isochorismate  (cytosol)
   Genes: Aeromonas_bestiarum_S11_bc11__testmultiplegenomes.RAST.CDS.2266 or (Aeromonas_bestiarum_S11_bc11__testmultiplegenomes.RAST.CDS.2266 or Aeromonas_bestiarum_S11_bc11__testmultiplegenomes.RAST.CDS.4391) or Aeromonas_bestiarum_S11_bc11__testmultiplegenomes.RAST.CDS.4391

14. 2 succinyl 5 enolpyruvyl 6 hydroxy 3 cyclohexene 1 carboxylate synthase, EC 2.2.1.9
   H+ + 2-Oxoglutarate + Isochorismate -> CO2 + 2s5epchc  (cytosol)
   Genes: Aeromonas_bestiarum_S11_bc11__testmultiplegenomes.RAST.CDS.4392

15. 2 succinyl 6 hydroxy 2 4 cyclohexadiene 1 carboxylate synthase, EC 4.2.99.20
   2s5epchc -> Pyruvate + 2-Succinyl-6-hydroxy-2,4-cyclohexadiene-1-carboxylate  (cytosol)
   Genes: Aeromonas_bestiarum_S11_bc11__testmultiplegenomes.RAST.CDS.4393

16. 1R 6R 6 hydroxy 2 succinylcyclohexa 2 4 diene 1 carboxylate hydrolyase 2 succinylbenzoate forming, EC 4.2.1.113
   2-Succinyl-6-hydroxy-2,4-cyclohexadiene-1-carboxylate -> H2O + O-Succinylbenzoate  (cytosol)
   Genes: Aeromonas_bestiarum_S11_bc11__testmultiplegenomes.RAST.CDS.4395

17. O Succinylbenzoate CoA ligase AMP forming, EC 6.2.1.26
   ATP + Coenzyme A + O-Succinylbenzoate -> H+ + Diphosphate + AMP + O-Succinylbenzoyl-CoA  (cytosol)
   Genes: Aeromonas_bestiarum_S11_bc11__testmultiplegenomes.RAST.CDS.4396

18. 4 2 carboxyphenyl 4 oxobutanoyl CoA dehydratase cyclizing, EC 4.1.3.36
   H+ + O-Succinylbenzoyl-CoA -> H2O + dhnacoa  (cytosol)
   Genes: Aeromonas_bestiarum_S11_bc11__testmultiplegenomes.RAST.CDS.4394

Genes: Aeromonas_bestiarum_S11_bc11__testmultiplegenomes.RAST.CDS.982, Aeromonas_bestiarum_S11_bc11__testmultiplegenomes.RAST.CDS.1946, Aeromonas_bestiarum_S11_bc11__testmultiplegenomes.RAST.CDS.4124, Aeromonas_bestiarum_S11_bc11__testmultiplegenomes.RAST.CDS.4295, Aeromonas_bestiarum_S11_bc11__testmultiplegenomes.RAST.CDS.2655, Aeromonas_bestiarum_S11_bc11__testmultiplegenomes.RAST.CDS.264, Aeromonas_bestiarum_S11_bc11__testmultiplegenomes.RAST.CDS.2266, Aeromonas_bestiarum_S11_bc11__testmultiplegenomes.RAST.CDS.4391, Aeromonas_bestiarum_S11_bc11__testmultiplegenomes.RAST.CDS.2081, Aeromonas_bestiarum_S11_bc11__testmultiplegenomes.RAST.CDS.4396, Aeromonas_bestiarum_S11_bc11__testmultiplegenomes.RAST.CDS.4395, Aeromonas_bestiarum_S11_bc11__testmultiplegenomes.RAST.CDS.340, Aeromonas_bestiarum_S11_bc11__testmultiplegenomes.RAST.CDS.2092, Aeromonas_bestiarum_S11_bc11__testmultiplegenomes.RAST.CDS.2445, Aeromonas_bestiarum_S11_bc11__testmultiplegenomes.RAST.CDS.2091, Aeromonas_bestiarum_S11_bc11__testmultiplegenomes.RAST.CDS.2090, Aeromonas_bestiarum_S11_bc11__testmultiplegenomes.RAST.CDS.360, Aeromonas_bestiarum_S11_bc11__testmultiplegenomes.RAST.CDS.263, Aeromonas_bestiarum_S11_bc11__testmultiplegenomes.RAST.CDS.1461, Aeromonas_bestiarum_S11_bc11__testmultiplegenomes.RAST.CDS.4394, Aeromonas_bestiarum_S11_bc11__testmultiplegenomes.RAST.CDS.4392, Aeromonas_bestiarum_S11_bc11__testmultiplegenomes.RAST.CDS.4393

Subsystem: Ubiquinone and other terpenoid-quinone biosynthesis